Lipopolysaccharide biosynthesis in Clostridiales sp 1 7 47FAA
Subsystem of AGORA2 Clostridiales sp 1 7 47FAA, a genome-scale metabolic model of Clostridiales sp 1 7 47FAA, version 2.01. It holds 4 reactions and 6 genes.

1. Glucosyltransferase IV, reversible, EC 2.4.1.-
   phosphate + Sucrose ⇌ D-Fructose + D-Glucose 1-phosphate  (cytosol)
   Genes: 457421.5.peg.2184

2. D-glycero-D-manno-heptose 1,7-bisphosphate phosphatase, EC 3.1.3.82, 3.1.3.83
   D-Glycero-D-manno-heptose 1,7-bisphosphate + H2O → D-Glycero-D-manno-heptose 1-phosphate + phosphate  (cytosol)
   Genes: 457421.5.peg.1301

3. sedoheptulose 7-phosphate isomerase (reversible), EC 5.3.1.-
   Sedoheptulose 7-phosphate ⇌ D-Glycero-D-manno-heptose 7-phosphate  (cytosol)
   Genes: 457421.5.peg.1300

4. dTDP-4-dehydrorhamnose reductase, reversible, EC 1.1.1.133
   dTDP-4-dehydro-6-deoxy-L-mannose(2-) + H+ + NADPH ⇌ dTDP-L-rhamnose + NADP+  (cytosol)
   Genes: 457421.5.peg.1017 or 457421.5.peg.1369 or 457421.5.peg.2075